Heme biosynthesis in Candidatus Parcubacteria bacterium

Genome GCA_025999335.1 (Other_Bacteria); 1 of 14 orthologous groups present.

- GlnS, Glutamyl-tRNA synthetase (COG0008; EC 6.1.1.17): KatS3mg097_323 (BCX15431.1, 485 aa)
  tRNA(Glu) + L-glutamate + ATP = L-glutamyl-tRNA(Glu) + AMP + diphosphate
Not found in this genome: HemA (COG0373), HemL (COG0001), HemB (COG0113), HemC (COG0181), HemD (COG1587), HemE (COG0407), HemF (COG0408), HemN (COG0635), FldA (COG0716), HemY (COG1232), HemJ (COG1981), HemH (COG0276), CysG2 (COG1648)
